Photosynthesis > photophosphorylation > photosystem II > photosynthetic acclimation > regulatory phosphorylation > phosphatase (PPH1/TAP38)
Durio zibethinus, MapMan bin assignment (PLAZA 5.0)

Identifier: 1.1.1.5.1.3
Parent bin: Photosynthesis > photophosphorylation > photosystem II > photosynthetic acclimation > regulatory phosphorylation

Genes assigned to this bin (2):
- Duzib205G0724
- Duzib068G1272
